# Alanine, aspartate and glutamate metabolism - Achromobacter denitrificans
KEGG pathway adt00250
Organism: Achromobacter denitrificans (Prokaryotes > Bacteria > Betaproteobacteria > Achromobacter)
Genes are placed on KEGG's reference pathway by orthology. The organism may not use every step.
Class: Metabolism > Amino acid metabolism

GABA (gamma-Aminobutyrate) shunt (module M00027, partly present)
Step 1: L-Glutamate => 4-Aminobutanoate. Reaction R00261. No gene is listed for this step.
Step 2: 4-Aminobutanoate <=> Succinate semialdehyde. 4-Aminobutanoate + 2-Oxoglutarate <=> Succinate semialdehyde + L-Glutamate (R01648, EC 2.6.1.19). Catalysed by 4-aminobutyrate aminotransferase: APT56_19870.
Step 3: Succinate semialdehyde => Succinate. Succinate semialdehyde + NAD+ + H2O <=> Succinate + NADH + H+ (R00713, EC 1.2.1.16). Catalysed by succinate-semialdehyde dehydrogenase / glutarate-semialdehyde dehydrogenase: gabD (APT56_19875), APT56_27750. Alternatively: Succinate semialdehyde + NADP+ + H2O <=> Succinate + NADPH + H+ (R00714, EC 1.2.1.16, 1.2.1.79). Catalysed by succinate-semialdehyde dehydrogenase / glutarate-semialdehyde dehydrogenase: gabD, APT56_27750.

Further reactions
* L-Glutamate <=> Ammonia + 2-Oxoglutarate. L-Glutamate + NAD+ + H2O <=> 2-Oxoglutarate + Ammonia + NADH + H+ (R00243, EC 1.4.1.3). Catalysed by glutamate dehydrogenase (NAD(P)+): APT56_12485.
* L-Glutamate <=> Ammonia + 2-Oxoglutarate. L-Glutamate + NADP+ + H2O <=> 2-Oxoglutarate + Ammonia + NADPH + H+ (R00248, EC 1.4.1.13, 1.4.1.3, 1.4.1.4). Catalysed by glutamate dehydrogenase (NAD(P)+): APT56_12485; glutamate dehydrogenase (NADP+): APT56_26815; glutamate synthase (NADPH) large chain: APT56_01355; glutamate synthase (NADPH) small chain: gltD (APT56_01350).
* L-Glutamine + 2-Oxoglutarate => L-Glutamate. 2 L-Glutamate + NADP+ <=> L-Glutamine + 2-Oxoglutarate + NADPH + H+ (R00114, EC 1.4.1.13). Catalysed by glutamate synthase (NADPH) large chain: APT56_01355; glutamate synthase (NADPH) small chain: gltD.
* L-Glutamate => L-Glutamine. ATP + L-Glutamate + Ammonia <=> ADP + Orthophosphate + L-Glutamine (R00253, EC 6.3.1.2). Catalysed by glutamine synthetase: APT56_00080.
* L-Glutamine => Ammonia + L-Glutamate. L-Glutamine + H2O <=> L-Glutamate + Ammonia (R00256, EC 6.3.5.5). Catalysed by carbamoyl-phosphate synthase large subunit: carB (APT56_21955); carbamoyl-phosphate synthase small subunit: APT56_21960.
* L-Glutamine => Carbamoyl phosphate. 2 ATP + L-Glutamine + HCO3- + H2O <=> 2 ADP + Orthophosphate + L-Glutamate + Carbamoyl phosphate (R00575, EC 6.3.5.5). Catalysed by carbamoyl-phosphate synthase large subunit: carB; carbamoyl-phosphate synthase small subunit: APT56_21960.
* L-Glutamine => D-Glucosamine 6-phosphate. L-Glutamine + D-Fructose 6-phosphate <=> L-Glutamate + D-Glucosamine 6-phosphate (R00768, EC 2.6.1.16). Catalysed by glutamine---fructose-6-phosphate transaminase (isomerizing): APT56_01485.
* L-Glutamine => 5-Phosphoribosylamine. 5-Phosphoribosylamine + Diphosphate + L-Glutamate <=> L-Glutamine + 5-Phospho-alpha-D-ribose 1-diphosphate + H2O (R01072, EC 2.4.2.14). Catalysed by amidophosphoribosyltransferase: APT56_12205.
* (S)-1-Pyrroline-5-carboxylate <=> L-Glutamate. (S)-1-Pyrroline-5-carboxylate + NAD+ + 2 H2O <=> L-Glutamate + NADH + H+ (R00707, EC 1.2.1.88). Catalysed by RHH-type transcriptional regulator, proline utilization regulon repressor / proline dehydrogenase / delta 1-pyrroline-5-carboxylate dehydrogenase: putA (APT56_18165).
* (S)-1-Pyrroline-5-carboxylate <=> L-Glutamate. (S)-1-Pyrroline-5-carboxylate + NADP+ + 2 H2O <=> L-Glutamate + NADPH + H+ (R00708, EC 1.2.1.88). Catalysed by RHH-type transcriptional regulator, proline utilization regulon repressor / proline dehydrogenase / delta 1-pyrroline-5-carboxylate dehydrogenase: putA.
* L-Aspartate <=> Oxaloacetate. L-Aspartate + 2-Oxoglutarate <=> Oxaloacetate + L-Glutamate (R00355, EC 2.6.1.1). Catalysed by aspartate aminotransferase: APT56_03205, APT56_13160, APT56_13490, APT56_15700.
* L-Aspartate => Oxaloacetate. L-Aspartate + H2O + Oxygen <=> Oxaloacetate + Ammonia + Hydrogen peroxide (R00357, EC 1.4.3.16). Catalysed by L-aspartate oxidase: APT56_01540.
* L-Aspartate => L-Alanine. L-Aspartate <=> L-Alanine + CO2 (R00397, EC 4.1.1.12). Catalysed by aspartate 4-decarboxylase: APT56_07650.
* L-Asparagine => L-Aspartate. L-Asparagine + H2O <=> L-Aspartate + Ammonia (R00485, EC 3.5.1.1). Catalysed by L-asparaginase: APT56_00135; L-asparaginase / beta-aspartyl-peptidase: APT56_07015.
* L-Aspartate <=> D-Aspartate (R00491, EC 5.1.1.13). Catalysed by aspartate racemase: APT56_10765, APT56_14570.
* L-Aspartate <=> L-Asparagine. ATP + L-Aspartate + L-Glutamine + H2O <=> AMP + Diphosphate + L-Asparagine + L-Glutamate (R00578, EC 6.3.5.4). Catalysed by asparagine synthase (glutamine-hydrolysing): APT56_24655.
* L-Aspartate => N6-(1,2-Dicarboxyethyl)-AMP. GTP + IMP + L-Aspartate <=> GDP + Orthophosphate + N6-(1,2-Dicarboxyethyl)-AMP (R01135, EC 6.3.4.4). Catalysed by adenylosuccinate synthase: APT56_09570.
* N6-(1,2-Dicarboxyethyl)-AMP => Fumarate. N6-(1,2-Dicarboxyethyl)-AMP <=> Fumarate + AMP (R01083, EC 4.3.2.2). Catalysed by adenylosuccinate lyase: APT56_08495.
* L-Aspartate => N-Carbamoyl-L-aspartate. Carbamoyl phosphate + L-Aspartate <=> Orthophosphate + N-Carbamoyl-L-aspartate (R01397, EC 2.1.3.2). Catalysed by aspartate carbamoyltransferase catalytic subunit: APT56_03170, APT56_08200.
* L-Aspartate => N-(L-Arginino)succinate. ATP + L-Citrulline + L-Aspartate <=> AMP + Diphosphate + N-(L-Arginino)succinate (R01954, EC 6.3.4.5). Catalysed by argininosuccinate synthase: APT56_08820.
* N-(L-Arginino)succinate => Fumarate. N-(L-Arginino)succinate <=> Fumarate + L-Arginine (R01086, EC 4.3.2.1). Catalysed by argininosuccinate lyase: APT56_11590, APT56_25135.

Compounds on the reference map, across all species
Ammonia; Pyruvate; L-Glutamate; 2-Oxoglutarate; Oxaloacetate; L-Alanine; Succinate; L-Aspartate; L-Glutamine; Fumarate; L-Asparagine; Citrate; Carbamoyl phosphate; Succinate semialdehyde; 4-Aminobutanoate; D-Glucosamine 6-phosphate; D-Aspartate; N-Carbamoyl-L-aspartate; 2-Oxoglutaramate; N-Acetyl-L-aspartate; 2-Oxosuccinamate; 5-Phosphoribosylamine; N-(L-Arginino)succinate; N6-(1,2-Dicarboxyethyl)-AMP; (S)-1-Pyrroline-5-carboxylate; N-Acetylaspartylglutamate; beta-Citryl-L-glutamate; N-Acetylaspartylglutamylglutamate

Related pathways
* Glycolysis / Gluconeogenesis; Citrate cycle (TCA cycle); Arginine biosynthesis; Purine metabolism; Pyrimidine metabolism; Glycine, serine and threonine metabolism; Monobactam biosynthesis; Lysine biosynthesis; Arginine and proline metabolism; Histidine metabolism; beta-Alanine metabolism; Cyanoamino acid metabolism; D-Amino acid metabolism; Glutathione metabolism; Amino sugar and nucleotide sugar metabolism; Pyruvate metabolism; Glyoxylate and dicarboxylate metabolism; Butanoate metabolism; C5-Branched dibasic acid metabolism; Nicotinate and nicotinamide metabolism; Pantothenate and CoA biosynthesis; Porphyrin metabolism; Nitrogen metabolism
